Pathway: Fructose and mannose metabolism - Bacteroides faecis
KEGG pathway bfe00051
Organism: Bacteroides faecis (Prokaryotes > Bacteria > Bacteroidota > Bacteroides)
Genes are placed on KEGG's reference pathway by orthology. The organism may not use every step.
Class: Metabolism > Carbohydrate metabolism

GDP-Man biosynthesis, Man => GDP-Man (module M01015, complete in this genome):
1. D-Mannose => D-Mannose 6-phosphate. ATP + D-Mannose <=> ADP + D-Mannose 6-phosphate (R01326, EC 2.7.1.1). Catalysed by hexokinase: K6V30_01785.
2. D-Mannose 6-phosphate <=> D-Mannose 1-phosphate (R01818, EC 5.4.2.8). Catalysed by phosphomannomutase: glmM (K6V30_08190).
3. D-Mannose 1-phosphate => GDP-mannose. GTP + D-Mannose 1-phosphate <=> Diphosphate + GDP-mannose (R00885, EC 2.7.7.13). Catalysed by mannose-1-phosphate guanylyltransferase: K6V30_02860, K6V30_18990.

GDP-L-Fuc biosynthesis, GDP-Man => GDP-L-Fuc (module M01016, complete in this genome):
1. GDP-mannose => GDP-4-dehydro-6-deoxy-D-mannose. GDP-mannose <=> GDP-4-dehydro-6-deoxy-D-mannose + H2O (R00888, EC 4.2.1.47). Catalysed by GDPmannose 4,6-dehydratase: gmd (K6V30_18080).
2. GDP-4-dehydro-6-deoxy-D-mannose => GDP-L-fucose. GDP-L-fucose + NADP+ <=> GDP-4-dehydro-6-deoxy-D-mannose + NADPH + H+ (R05692, EC 1.1.1.271). Catalysed by GDP-L-fucose synthase: K6V30_18085.

Further reactions:
- D-Fructose 6-phosphate <=> D-Mannose 6-phosphate. D-Mannose 6-phosphate <=> D-Fructose 6-phosphate (R00772, EC 5.3.1.8). Catalysed by mannose-6-phosphate isomerase: K6V30_14805.
- D-Fructose => D-Fructose 6-phosphate. ATP + D-Fructose <=> ADP + D-Fructose 6-phosphate (R00760, EC 2.7.1.1, 2.7.1.4). Catalysed by hexokinase: K6V30_01785; fructokinase: K6V30_05155, K6V30_22315.
- D-Fructose 6-phosphate => D-Fructose 1,6-bisphosphate. ATP + D-Fructose 6-phosphate <=> ADP + D-Fructose 1,6-bisphosphate (R00756, EC 2.7.1.11). Catalysed by 6-phosphofructokinase 1: pfkA (K6V30_24715); ATP-dependent phosphofructokinase / diphosphate-dependent phosphofructokinase: K6V30_05405.
- D-Fructose 1,6-bisphosphate => D-Fructose 6-phosphate. D-Fructose 1,6-bisphosphate + H2O <=> D-Fructose 6-phosphate + Orthophosphate (R00762, EC 3.1.3.11). Catalysed by fructose-1,6-bisphosphatase III: K6V30_18105.
- D-Fructose 6-phosphate <=> D-Fructose 1,6-bisphosphate. Diphosphate + D-Fructose 6-phosphate <=> Orthophosphate + D-Fructose 1,6-bisphosphate (R00764, EC 2.7.1.90). Catalysed by diphosphate-dependent phosphofructokinase: K6V30_14490; ATP-dependent phosphofructokinase / diphosphate-dependent phosphofructokinase: K6V30_05405.
- D-Fructose 1,6-bisphosphate <=> D-Glyceraldehyde 3-phosphate. D-Fructose 1,6-bisphosphate <=> Glycerone phosphate + D-Glyceraldehyde 3-phosphate (R01068, EC 4.1.2.13). Catalysed by fructose-bisphosphate aldolase, class II: K6V30_21995; fructose-bisphosphate aldolase, class I: K6V30_21820.
- D-Glyceraldehyde 3-phosphate <=> Glycerone phosphate (R01015, EC 5.3.1.1). Catalysed by triosephosphate isomerase (TIM): tpiA (K6V30_08090).
- D-Fructose 1-phosphate <=> Glycerone phosphate + D-Glyceraldehyde (R02568, EC 4.1.2.13). Catalysed by fructose-bisphosphate aldolase, class II: K6V30_21995; fructose-bisphosphate aldolase, class I: K6V30_21820.
- Fructan => D-Fructose. Fructan(n+1) + H2O <=> D-Fructose + Fructan(n) (R00879, EC 3.2.1.80). Catalysed by fructan beta-fructosidase: K6V30_00830, K6V30_00850, K6V30_22325.
- L-Rhamnose <=> L-Rhamnulose (R02437, EC 5.3.1.14). Catalysed by L-rhamnose isomerase: K6V30_07310.
- L-Rhamnulose => L-Rhamnulose 1-phosphate. ATP + L-Rhamnulose <=> ADP + L-Rhamnulose 1-phosphate (R03014, EC 2.7.1.5). Catalysed by rhamnulokinase: rhaB (K6V30_07305), K6V30_19490.
- L-Rhamnulose 1-phosphate => (S)-Lactaldehyde + Glycerone phosphate. L-Rhamnulose 1-phosphate <=> Glycerone phosphate + (S)-Lactaldehyde (R02263, EC 4.1.2.19). Catalysed by rhamnulose-1-phosphate aldolase: rhaD (K6V30_07320).
- alpha-D-Glucose <=> D-Fructose (R00878, EC 5.3.1.5). Catalysed by xylose isomerase: xylA (K6V30_16945).
- L-Fucose <=> L-Fuculose (R03163, EC 5.3.1.25, 5.3.1.3). Catalysed by L-fucose/D-arabinose isomerase: fucI (K6V30_19480).
- D-Allose 6-phosphate <=> D-Allulose 6-phosphate (R09030, EC 5.3.1.6). Catalysed by ribose 5-phosphate isomerase B: rpiB (K6V30_14685).

Compounds on the reference map, across all species:
D-Fructose 6-phosphate; D-Fructose; GDP-mannose; Glycerone phosphate; D-Glyceraldehyde 3-phosphate; D-Mannose; (S)-Lactate; L-Sorbose; alpha-D-Glucose; D-Mannose 6-phosphate; GDP-L-fucose; D-Fructose 1,6-bisphosphate; Mannitol; (S)-Lactaldehyde; Mannan; L-Rhamnose; D-Glyceraldehyde; D-Mannose 1-phosphate; D-Mannitol 1-phosphate; beta-D-Fructose 2,6-bisphosphate; D-Sorbitol; L-Rhamnulose; GDP-D-mannuronate; L-Fucose; D-Fructose 1-phosphate; Sorbitol 6-phosphate; L-Fuculose 1-phosphate; L-Rhamnulose 1-phosphate; GDP-4-dehydro-6-deoxy-D-mannose; Fructan; D-Allose; L-Fuconate; L-Fuculose; (Alginate)n; L-Rhamnonate; L-Rhamnofuranose; 1,4-beta-D-Mannan; Sorbose 1-phosphate; D-Allose 6-phosphate; GDP-6-deoxy-D-talose; L-Fucose 1-phosphate; L-Rhamnono-1,4-lactone; GDP-6-deoxy-D-mannose; beta-D-Fructose 2-phosphate; 2-Dehydro-3-deoxy-L-fuconate; 2-Dehydro-3-deoxy-L-rhamnonate; (beta-D-Mannuronate)n; Oligouronide with 4-deoxy-alpha-L-erythro-hex-4-enopyranuronosyl group; ADP-mannose; 2-(alpha-D-Mannosyl)-3-phosphoglycerate; 2-O-(alpha-D-Mannosyl)-D-glycerate; L-Fucono-1,5-lactone; D-Allulose 6-phosphate; 2,4-Diketo-3-deoxy-L-fuconate; beta-L-Fucopyranose

Modules complete in this genome:
- GDP-L-Fuc biosynthesis, GDP-Man => GDP-L-Fuc (M01016)
- GDP-Man biosynthesis, Man => GDP-Man (M01015)
- GDP-Man biosynthesis, Fru-6P => GDP-Man (M01000)

Related pathways:
- Glycolysis / Gluconeogenesis; Galactose metabolism; Ascorbate and aldarate metabolism; Amino sugar and nucleotide sugar metabolism; Pyruvate metabolism
